Pathway: Ribosome biogenesis in eukaryotes - Trichoplax adhaerens (placozoan)
KEGG pathway tad03008
Organism: Trichoplax adhaerens (placozoan) (Eukaryotes > Animals > other Eumetazoa > Placozoans)
Genes are placed on KEGG's reference pathway by orthology. The organism may not use every step.
Class: Genetic Information Processing > Translation

Genes
* TRIADDRAFT_6279: protein kinase Ck2-beta [K03115]
* TRIADDRAFT_50201: hypothetical protein [K03097; EC 2.7.11.1]
* TRIADDRAFT_32058: hypothetical protein [K14544]
* TRIADDRAFT_52899: hypothetical protein [K14545]
* TRIADDRAFT_51818: hypothetical protein [K14546]
* TRIADDRAFT_52806: hypothetical protein [K14548]
* TRIADDRAFT_30805: hypothetical protein [K14549]
* TRIADDRAFT_58870: hypothetical protein [K14550]
* TRIADDRAFT_55093: hypothetical protein [K14552]
* TRIADDRAFT_56366: hypothetical protein [K14553]
* TRIADDRAFT_27735: hypothetical protein [K14554]
* TRIADDRAFT_23688: hypothetical protein [K14555]
* TRIADDRAFT_31835: hypothetical protein [K14556]
* TRIADDRAFT_52922: hypothetical protein [K14557]
* TRIADDRAFT_50274: hypothetical protein [K14558]
* TRIADDRAFT_12205: hypothetical protein [K14559]
* TRIADDRAFT_21036: hypothetical protein [K14560]
* TRIADDRAFT_55417: hypothetical protein [K14561]
* TRIADDRAFT_64190: hypothetical protein [K14563; EC 2.1.1.-]
* TRIADDRAFT_28215: hypothetical protein [K14564]
* TRIADDRAFT_30778: hypothetical protein [K14565]
* TRIADDRAFT_51156: hoip-prov protein [K12845]
* TRIADDRAFT_19124: hypothetical protein [K11131; EC 5.4.99.-]
* TRIADDRAFT_7686: hypothetical protein [K11129]
* TRIADDRAFT_55741: hypothetical protein [K11128]
* TRIADDRAFT_35903: expressed hypothetical protein [K11130]
* TRIADDRAFT_26135: hypothetical protein [K14566]
* TRIADDRAFT_59989: hypothetical protein [K14567]
* TRIADDRAFT_30169: hypothetical protein [K14568; EC 2.1.1.260]
* TRIADDRAFT_24314: hypothetical protein [K14569]
* TRIADDRAFT_20052: hypothetical protein [K14521; EC 2.3.1.-]
* TRIADDRAFT_21493: hypothetical protein [K11108]
* TRIADDRAFT_57961: hypothetical protein [K01164; EC 3.1.26.5]
* TRIADDRAFT_60249: hypothetical protein [K14523; EC 3.1.26.5]
* TRIADDRAFT_56646: hypothetical protein [K03538; EC 3.1.26.5]
* TRIADDRAFT_27469: hypothetical protein [K03537; EC 3.1.26.5]
* TRIADDRAFT_54060: hypothetical protein [K14525; EC 3.1.26.5]
* TRIADDRAFT_52855: hypothetical protein [K14527; EC 3.1.26.5]
* TRIADDRAFT_58716: hypothetical protein [K03539; EC 3.1.26.5]
* TRIADDRAFT_55727: hypothetical protein [K14530; EC 3.1.26.5]
* TRIADDRAFT_28004: hypothetical protein [K14570; EC 3.1.-.-]
* TRIADDRAFT_63711: hypothetical protein [K14570; EC 3.1.-.-]
* TRIADDRAFT_23482: hypothetical protein [K13288; EC 3.1.-.-]
* TRIADDRAFT_50895: hypothetical protein [K06943]
* TRIADDRAFT_27600: hypothetical protein [K14537]
* TRIADDRAFT_23415: hypothetical protein [K14538]
* TRIADDRAFT_11565: hypothetical protein [K14571]
* TRIADDRAFT_63002: hypothetical protein [K14571]
* TRIADDRAFT_27999: hypothetical protein [K14572]
* TRIADDRAFT_61835: hypothetical protein [K14573]
* TRIADDRAFT_4055: hypothetical protein [K11883]
* TRIADDRAFT_50649: hypothetical protein [K07936]
* TRIADDRAFT_51014: hypothetical protein [K14290]
* TRIADDRAFT_27425: hypothetical protein [K07562]
* TRIADDRAFT_18785: hypothetical protein [K03264]
* TRIADDRAFT_28466: hypothetical protein [K14574]
* TRIADDRAFT_30782: hypothetical protein [K14536; EC 3.6.5.-]
* TRIADDRAFT_57384: hypothetical protein [K14539; EC 3.6.1.-]
* TRIADDRAFT_57385: hypothetical protein [K14539; EC 3.6.1.-]
* TRIADDRAFT_61745: hypothetical protein [K14575]
* TRIADDRAFT_22704: hypothetical protein [K18532; EC 2.7.4.3]
* TRIADDRAFT_57946: hypothetical protein [K07178; EC 2.7.11.1]
* TRIADDRAFT_29316: hypothetical protein [K07179; EC 2.7.11.1]
* rns (TradoM_r03): small subunit ribosomal RNA [K01979]
* rnl (TradoM_r02): large subunit ribosomal RNA [K01982]
